EMBL GEMs Sphingomonas azotifigens NBRC 15497: Murein Biosynthesis
Organism: Sphingomonas azotifigens NBRC 15497
12 reactions and 6 genes.
The model file names no subsystems; reactions are grouped by the subsystem or pathway that their identifiers have in BiGG, VMH, KEGG or MetaCyc, so a group may be only a fragment of its pathway.

1. Murein D,D-carboxypeptidase (murein5p3p) (periplasm), EC 3.4.16.4
   H2O + Two linked disacharide pentapeptide and tripeptide murein units (uncrosslinked, middle of chain) -> D-Alanine + Two linked disacharide tetrapeptide and tripeptide murein units (uncrosslinked, middle of chain)  (periplasm)
   Genes: WP_084580954.1

2. Murein L,D-carboxypeptidase (murein4p3p) (periplasm), EC 3.4.17.13
   H2O + Two linked disacharide tetrapeptide and tripeptide murein units (uncrosslinked, middle of chain) -> D-Alanine + Two linked disacharide tripeptide murein units (uncrosslinked, middle of chain)  (periplasm)

3. Murein polymerizing transglycosylase
   2 Undecaprenyl-diphospho-N-acetylmuramoyl-(N-acetylglucosamine)-L-ala-D-glu-meso-2,6-diaminopimeloyl-D-ala-D-ala [cytosol] -> 2 H+ [cytosol] + 2 Undecaprenyl diphosphate [cytosol] + Two linked disacharide pentapeptide murein units (uncrosslinked, middle of chain) [periplasm]
   Genes: WP_084580380.1 or WP_084580486.1 or WP_084582466.1 or WP_084583684.1

4. Murein crosslinking transpeptidase 1A:(A2pm->D-ala) (periplasm)
   Two linked disacharide pentapeptide murein units (uncrosslinked, middle of chain) -> D-Alanine + Two disacharide linked murein units, pentapeptide crosslinked tetrapeptide (A2pm->D-ala) (middle of chain)  (periplasm)
   Genes: WP_084580380.1 or WP_084580486.1 or WP_084580609.1 or WP_084583684.1

5. Murein D,D-carboxypeptidase (murein5px4p) (periplasm), EC 3.4.16.4
   H2O + Two disacharide linked murein units, pentapeptide crosslinked tetrapeptide (A2pm->D-ala) (middle of chain) -> D-Alanine + Two disacharide linked murein units, tetrapeptide corsslinked tetrapeptide (A2pm->D-ala) (middle of chain)  (periplasm)
   Genes: WP_084580954.1

6. Murein crosslinking transpeptidase 1B:(A2pm->A2pm) (periplasm)
   Two linked disacharide pentapeptide murein units (uncrosslinked, middle of chain) -> D-Alanyl-D-alanine + Two disacharide linked murein units, pentapeptide corsslinked tripeptide (A2pm->A2pm) (middle of chain)  (periplasm)
   Genes: WP_084580486.1 or WP_084580609.1 or WP_084583684.1

7. Murein D,D-carboxypeptidase (murein5p5p) (periplasm), EC 3.4.16.4
   H2O + Two linked disacharide pentapeptide murein units (uncrosslinked, middle of chain) -> D-Alanine + Two linked disacharide pentapeptide and tetrapeptide murein units (uncrosslinked, middle of chain)  (periplasm)
   Genes: WP_084580954.1

8. Murein D,D-carboxypeptidase (murein5p4p) (periplasm), EC 3.4.16.4
   H2O + Two linked disacharide pentapeptide and tetrapeptide murein units (uncrosslinked, middle of chain) -> D-Alanine + Two linked disacharide tetrapeptide murein units (uncrosslinked, middle of chain)  (periplasm)
   Genes: WP_084580954.1

9. Murein L,D-carboxypeptidase (murein4p4p) (periplasm), EC 3.4.17.13
   H2O + Two linked disacharide tetrapeptide murein units (uncrosslinked, middle of chain) -> D-Alanine + Two linked disacharide tetrapeptide and tripeptide murein units (uncrosslinked, middle of chain)  (periplasm)

10. Murein polymerizing transglycosylase 2 (three linked units)
   Undecaprenyl-diphospho-N-acetylmuramoyl-(N-acetylglucosamine)-L-ala-D-glu-meso-2,6-diaminopimeloyl-D-ala-D-ala [cytosol] + Two linked disacharide pentapeptide murein units (uncrosslinked, middle of chain) [periplasm] -> H+ [cytosol] + Undecaprenyl diphosphate [cytosol] + Three linked disacharide pentapeptide murein units (uncrosslinked, middle of chain) [periplasm]
   Genes: WP_084580486.1 or WP_084583684.1

11. Murein crosslinking transpeptidase 1A:(A2pm->D-ala) (periplasm)
   Three linked disacharide pentapeptide murein units (uncrosslinked, middle of chain) -> 2 D-Alanine + Three disacharide linked murein units (pentapeptide crosslinked tetrapeptide (A2pm->D-ala) tetrapeptide corsslinked tetrapeptide (A2pm->D-ala)) (middle of chain)  (periplasm)
   Genes: WP_084580380.1 or WP_084580486.1 or WP_084580609.1 or WP_084583684.1

12. Murein D,D-carboxypeptidase (murein5px4px4p) (periplasm), EC 3.4.16.4
   H2O + Three disacharide linked murein units (pentapeptide crosslinked tetrapeptide (A2pm->D-ala) tetrapeptide corsslinked tetrapeptide (A2pm->D-ala)) (middle of chain) -> D-Alanine + Three disacharide linked murein units (tetrapeptide crosslinked tetrapeptide (A2pm->D-ala) & tetrapeptide corsslinked tetrapeptide (A2pm->D-ala)) (middle of chain)  (periplasm)
   Genes: WP_084580954.1